Organism: Dyadobacter jiangsuensis. Proteins placed by automatic annotation (unreviewed entries).

Member: phosphatidylglycerol--prolipoprotein diacylglyceryl transferase (EC 2.5.1.145). Genes: lgt (CLV60_102360, A0A2P8GF90)
  L-cysteinyl-[prolipoprotein] + a 1,2-diacyl-sn-glycero-3-phospho-(1'-sn-glycerol) = an S-1,2-diacyl-sn-glyceryl-L-cysteinyl-[prolipoprotein] + sn-glycerol 1-phosphate + H(+) [RHEA:56712]

Pathway: lipoprotein biosynthesis (diacylglyceryl transfer) (protein modification) in Dyadobacter jiangsuensis.
